Regulon: gene21541-v1.0-hybrid targets
Species: Fragaria vesca
Database: PlantRegMap
Method: promoter motif matches that lie in conserved elements or pass the FunTFBS conservation filter

Targets with a functional binding site (FunTFBS) (150):
gene00372-v1.0-hybrid gene00809-v1.0-hybrid gene01199-v1.0-hybrid gene01680-v1.0-hybrid gene02478-v1.0-hybrid gene02672-v1.0-hybrid gene02700-v1.0-hybrid gene03021-v1.0-hybrid gene03029-v1.0-hybrid gene03062-v1.0-hybrid gene03276-v1.0-hybrid gene03793-v1.0-hybrid gene04336-v1.0-hybrid gene04947-v1.0-hybrid gene05104-v1.0-hybrid gene05261-v1.0-hybrid gene05481-v1.0-hybrid gene05698-v1.0-hybrid gene05766-v1.0-hybrid gene05886-v1.0-hybrid gene06165-v1.0-hybrid gene06334-v1.0-hybrid gene06359-v1.0-hybrid gene06382-v1.0-hybrid gene06441-v1.0-hybrid
gene06504-v1.0-hybrid gene06552-v1.0-hybrid gene06553-v1.0-hybrid gene06689-v1.0-hybrid gene06719-v1.0-hybrid gene07517-v1.0-hybrid gene07664-v1.0-hybrid gene07742-v1.0-hybrid gene08217-v1.0-hybrid gene08599-v1.0-hybrid gene08600-v1.0-hybrid gene08648-v1.0-hybrid gene08663-v1.0-hybrid gene08786-v1.0-hybrid gene09015-v1.0-hybrid gene09056-v1.0-hybrid gene09176-v1.0-hybrid gene09448-v1.0-hybrid gene09496-v1.0-hybrid gene09498-v1.0-hybrid gene09525-v1.0-hybrid gene09606-v1.0-hybrid gene09895-v1.0-hybrid gene09896-v1.0-hybrid gene10153-v1.0-hybrid
gene10327-v1.0-hybrid gene10533-v1.0-hybrid gene10617-v1.0-hybrid gene10630-v1.0-hybrid gene11164-v1.0-hybrid gene11238-v1.0-hybrid gene11420-v1.0-hybrid gene11625-v1.0-hybrid gene11697-v1.0-hybrid gene11805-v1.0-hybrid gene12049-v1.0-hybrid gene12141-v1.0-hybrid gene12388-v1.0-hybrid gene12536-v1.0-hybrid gene12642-v1.0-hybrid gene12829-v1.0-hybrid gene12864-v1.0-hybrid gene13160-v1.0-hybrid gene13212-v1.0-hybrid gene13225-v1.0-hybrid gene13388-v1.0-hybrid gene13409-v1.0-hybrid gene13420-v1.0-hybrid gene13722-v1.0-hybrid gene14255-v1.0-hybrid
gene14300-v1.0-hybrid gene14555-v1.0-hybrid gene14680-v1.0-hybrid gene15269-v1.0-hybrid gene15463-v1.0-hybrid gene16362-v1.0-hybrid gene16572-v1.0-hybrid gene16582-v1.0-hybrid gene16789-v1.0-hybrid gene16798-v1.0-hybrid gene16915-v1.0-hybrid gene17078-v1.0-hybrid gene18670-v1.0-hybrid gene19027-v1.0-hybrid gene19048-v1.0-hybrid gene19157-v1.0-hybrid gene19158-v1.0-hybrid gene19376-v1.0-hybrid gene19490-v1.0-hybrid gene19721-v1.0-hybrid gene20146-v1.0-hybrid gene20609-v1.0-hybrid gene20850-v1.0-hybrid gene20990-v1.0-hybrid gene21064-v1.0-hybrid
gene21504-v1.0-hybrid gene22679-v1.0-hybrid gene22749-v1.0-hybrid gene23117-v1.0-hybrid gene23175-v1.0-hybrid gene23475-v1.0-hybrid gene23495-v1.0-hybrid gene23703-v1.0-hybrid gene23774-v1.0-hybrid gene23797-v1.0-hybrid gene23871-v1.0-hybrid gene24010-v1.0-hybrid gene24034-v1.0-hybrid gene24323-v1.0-hybrid gene24365-v1.0-hybrid gene24418-v1.0-hybrid gene24433-v1.0-hybrid gene24654-v1.0-hybrid gene25027-v1.0-hybrid gene25122-v1.0-hybrid gene25322-v1.0-hybrid gene25507-v1.0-hybrid gene25540-v1.0-hybrid gene25819-v1.0-hybrid gene26110-v1.0-hybrid
gene26214-v1.0-hybrid gene26714-v1.0-hybrid gene26733-v1.0-hybrid gene26862-v1.0-hybrid gene26879-v1.0-hybrid gene26909-v1.0-hybrid gene28229-v1.0-hybrid gene28343-v1.0-hybrid gene28997-v1.0-hybrid gene29476-v1.0-hybrid gene29608-v1.0-hybrid gene29704-v1.0-hybrid gene29725-v1.0-hybrid gene30399-v1.0-hybrid gene30456-v1.0-hybrid gene30747-v1.0-hybrid gene30880-v1.0-hybrid gene30909-v1.0-hybrid gene30928-v1.0-hybrid gene31401-v1.0-hybrid gene31880-v1.0-hybrid gene31938-v1.0-hybrid gene32352-v1.0-hybrid gene32525-v1.0-hybrid gene32690-v1.0-hybrid

Targets with a motif in a conserved element (1194):
gene00136-v1.0-hybrid, gene00185-v1.0-hybrid, gene00207-v1.0-hybrid, gene00249-v1.0-hybrid, gene00387-v1.0-hybrid, gene00416-v1.0-hybrid, gene00472-v1.0-hybrid, gene00561-v1.0-hybrid, gene00583-v1.0-hybrid, gene00598-v1.0-hybrid, gene00599-v1.0-hybrid, gene00602-v1.0-hybrid, gene00623-v1.0-hybrid, gene00628-v1.0-hybrid, gene00641-v1.0-hybrid, gene00693-v1.0-hybrid, gene00732-v1.0-hybrid, gene00744-v1.0-hybrid, gene00752-v1.0-hybrid, gene00754-v1.0-hybrid, gene00786-v1.0-hybrid, gene00800-v1.0-hybrid, gene00817-v1.0-hybrid, gene00818-v1.0-hybrid, gene00878-v1.0-hybrid,
gene00881-v1.0-hybrid, gene00914-v1.0-hybrid, gene01033-v1.0-hybrid, gene01037-v1.0-hybrid, gene01163-v1.0-hybrid, gene01207-v1.0-hybrid, gene01263-v1.0-hybrid, gene01265-v1.0-hybrid, gene01328-v1.0-hybrid, gene01355-v1.0-hybrid, gene01361-v1.0-hybrid, gene01364-v1.0-hybrid, gene01383-v1.0-hybrid, gene01492-v1.0-hybrid, gene01561-v1.0-hybrid, gene01569-v1.0-hybrid, gene01626-v1.0-hybrid, gene01667-v1.0-hybrid, gene01669-v1.0-hybrid, gene01715-v1.0-hybrid, gene01761-v1.0-hybrid, gene01771-v1.0-hybrid, gene01819-v1.0-hybrid, gene01865-v1.0-hybrid, gene01869-v1.0-hybrid,
gene01890-v1.0-hybrid, gene01946-v1.0-hybrid, gene02038-v1.0-hybrid, gene02068-v1.0-hybrid, gene02093-v1.0-hybrid, gene02137-v1.0-hybrid, gene02228-v1.0-hybrid, gene02256-v1.0-hybrid, gene02258-v1.0-hybrid, gene02277-v1.0-hybrid, gene02387-v1.0-hybrid, gene02388-v1.0-hybrid, gene02391-v1.0-hybrid, gene02397-v1.0-hybrid, gene02449-v1.0-hybrid, gene02450-v1.0-hybrid, gene02470-v1.0-hybrid, gene02485-v1.0-hybrid, gene02486-v1.0-hybrid, gene02487-v1.0-hybrid, gene02520-v1.0-hybrid, gene02543-v1.0-hybrid, gene02550-v1.0-hybrid, gene02575-v1.0-hybrid, gene02599-v1.0-hybrid,
gene02605-v1.0-hybrid, gene02608-v1.0-hybrid, gene02610-v1.0-hybrid, gene02616-v1.0-hybrid, gene02632-v1.0-hybrid, gene02647-v1.0-hybrid, gene02670-v1.0-hybrid, gene02685-v1.0-hybrid, gene02689-v1.0-hybrid, gene02694-v1.0-hybrid, gene02704-v1.0-hybrid, gene03008-v1.0-hybrid, gene03034-v1.0-hybrid, gene03056-v1.0-hybrid, gene03069-v1.0-hybrid, gene03165-v1.0-hybrid, gene03187-v1.0-hybrid, gene03193-v1.0-hybrid, gene03199-v1.0-hybrid, gene03213-v1.0-hybrid, gene03224-v1.0-hybrid, gene03229-v1.0-hybrid, gene03264-v1.0-hybrid, gene03278-v1.0-hybrid, gene03279-v1.0-hybrid,
gene03302-v1.0-hybrid, gene03303-v1.0-hybrid, gene03328-v1.0-hybrid, gene03353-v1.0-hybrid, gene03406-v1.0-hybrid, gene03427-v1.0-hybrid, gene03445-v1.0-hybrid, gene03493-v1.0-hybrid, gene03563-v1.0-hybrid, gene03575-v1.0-hybrid, gene03597-v1.0-hybrid, gene03621-v1.0-hybrid, gene03647-v1.0-hybrid, gene03670-v1.0-hybrid, gene03680-v1.0-hybrid, gene03681-v1.0-hybrid, gene03683-v1.0-hybrid, gene03689-v1.0-hybrid, gene03690-v1.0-hybrid, gene03756-v1.0-hybrid, gene03761-v1.0-hybrid, gene03763-v1.0-hybrid, gene03765-v1.0-hybrid, gene03778-v1.0-hybrid, gene03806-v1.0-hybrid,
gene03815-v1.0-hybrid, gene03845-v1.0-hybrid, gene03874-v1.0-hybrid, gene03876-v1.0-hybrid, gene03877-v1.0-hybrid, gene03888-v1.0-hybrid, gene03889-v1.0-hybrid, gene03916-v1.0-hybrid, gene03969-v1.0-hybrid, gene03973-v1.0-hybrid, gene03979-v1.0-hybrid, gene04197-v1.0-hybrid, gene04205-v1.0-hybrid, gene04206-v1.0-hybrid, gene04218-v1.0-hybrid, gene04222-v1.0-hybrid, gene04271-v1.0-hybrid, gene04312-v1.0-hybrid, gene04364-v1.0-hybrid, gene04392-v1.0-hybrid, gene04415-v1.0-hybrid, gene04420-v1.0-hybrid, gene04441-v1.0-hybrid, gene04448-v1.0-hybrid, gene04472-v1.0-hybrid,
gene04480-v1.0-hybrid, gene04481-v1.0-hybrid, gene04538-v1.0-hybrid, gene04555-v1.0-hybrid, gene04773-v1.0-hybrid, gene04790-v1.0-hybrid, gene04857-v1.0-hybrid, gene04882-v1.0-hybrid, gene04894-v1.0-hybrid, gene04896-v1.0-hybrid, gene04906-v1.0-hybrid, gene04941-v1.0-hybrid, gene04946-v1.0-hybrid, gene04976-v1.0-hybrid, gene04992-v1.0-hybrid, gene05013-v1.0-hybrid, gene05024-v1.0-hybrid, gene05046-v1.0-hybrid, gene05076-v1.0-hybrid, gene05077-v1.0-hybrid, gene05093-v1.0-hybrid, gene05110-v1.0-hybrid, gene05153-v1.0-hybrid, gene05157-v1.0-hybrid, gene05163-v1.0-hybrid,
gene05166-v1.0-hybrid, gene05174-v1.0-hybrid, gene05267-v1.0-hybrid, gene05279-v1.0-hybrid, gene05280-v1.0-hybrid, gene05285-v1.0-hybrid, gene05300-v1.0-hybrid, gene05304-v1.0-hybrid, gene05353-v1.0-hybrid, gene05358-v1.0-hybrid, gene05414-v1.0-hybrid, gene05537-v1.0-hybrid, gene05550-v1.0-hybrid, gene05554-v1.0-hybrid, gene05598-v1.0-hybrid, gene05603-v1.0-hybrid, gene05608-v1.0-hybrid, gene05613-v1.0-hybrid, gene05642-v1.0-hybrid, gene05646-v1.0-hybrid, gene05648-v1.0-hybrid, gene05649-v1.0-hybrid, gene05693-v1.0-hybrid, gene05722-v1.0-hybrid, gene05751-v1.0-hybrid,
gene05756-v1.0-hybrid, gene05781-v1.0-hybrid, gene05785-v1.0-hybrid, gene05786-v1.0-hybrid, gene05817-v1.0-hybrid, gene05826-v1.0-hybrid, gene05837-v1.0-hybrid, gene05926-v1.0-hybrid, gene05970-v1.0-hybrid, gene06020-v1.0-hybrid, gene06027-v1.0-hybrid, gene06030-v1.0-hybrid, gene06032-v1.0-hybrid, gene06063-v1.0-hybrid, gene06068-v1.0-hybrid, gene06080-v1.0-hybrid, gene06082-v1.0-hybrid, gene06106-v1.0-hybrid, gene06114-v1.0-hybrid, gene06115-v1.0-hybrid, gene06142-v1.0-hybrid, gene06318-v1.0-hybrid, gene06320-v1.0-hybrid, gene06357-v1.0-hybrid, gene06384-v1.0-hybrid,
gene06398-v1.0-hybrid, gene06418-v1.0-hybrid, gene06433-v1.0-hybrid, gene06434-v1.0-hybrid, gene06451-v1.0-hybrid, gene06510-v1.0-hybrid, gene06516-v1.0-hybrid, gene06517-v1.0-hybrid, gene06534-v1.0-hybrid, gene06570-v1.0-hybrid, gene06588-v1.0-hybrid, gene06643-v1.0-hybrid, gene06684-v1.0-hybrid, gene06696-v1.0-hybrid, gene06731-v1.0-hybrid, gene06874-v1.0-hybrid, gene06893-v1.0-hybrid, gene07041-v1.0-hybrid, gene07068-v1.0-hybrid, gene07328-v1.0-hybrid, gene07366-v1.0-hybrid, gene07415-v1.0-hybrid, gene07419-v1.0-hybrid, gene07426-v1.0-hybrid, gene07441-v1.0-hybrid,
gene07484-v1.0-hybrid, gene07504-v1.0-hybrid, gene07560-v1.0-hybrid, gene07596-v1.0-hybrid, gene07616-v1.0-hybrid, gene07647-v1.0-hybrid, gene07688-v1.0-hybrid, gene07706-v1.0-hybrid, gene07799-v1.0-hybrid, gene07865-v1.0-hybrid, gene07892-v1.0-hybrid, gene07898-v1.0-hybrid, gene07912-v1.0-hybrid, gene07923-v1.0-hybrid, gene07941-v1.0-hybrid, gene07959-v1.0-hybrid, gene07968-v1.0-hybrid, gene07970-v1.0-hybrid, gene07978-v1.0-hybrid, gene07997-v1.0-hybrid, gene08000-v1.0-hybrid, gene08048-v1.0-hybrid, gene08049-v1.0-hybrid, gene08189-v1.0-hybrid, gene08227-v1.0-hybrid,
gene08238-v1.0-hybrid, gene08265-v1.0-hybrid, gene08272-v1.0-hybrid, gene08273-v1.0-hybrid, gene08281-v1.0-hybrid, gene08300-v1.0-hybrid, gene08301-v1.0-hybrid, gene08302-v1.0-hybrid, gene08322-v1.0-hybrid, gene08349-v1.0-hybrid, gene08371-v1.0-hybrid, gene08391-v1.0-hybrid, gene08392-v1.0-hybrid, gene08410-v1.0-hybrid, gene08415-v1.0-hybrid, gene08416-v1.0-hybrid, gene08428-v1.0-hybrid, gene08430-v1.0-hybrid, gene08452-v1.0-hybrid, gene08463-v1.0-hybrid, gene08485-v1.0-hybrid, gene08489-v1.0-hybrid, gene08493-v1.0-hybrid, gene08514-v1.0-hybrid, gene08515-v1.0-hybrid,
gene08519-v1.0-hybrid, gene08542-v1.0-hybrid, gene08587-v1.0-hybrid, gene08590-v1.0-hybrid, gene08592-v1.0-hybrid, gene08613-v1.0-hybrid, gene08614-v1.0-hybrid, gene08618-v1.0-hybrid, gene08632-v1.0-hybrid, gene08642-v1.0-hybrid, gene08695-v1.0-hybrid, gene08737-v1.0-hybrid, gene08741-v1.0-hybrid, gene08770-v1.0-hybrid, gene08771-v1.0-hybrid, gene08807-v1.0-hybrid, gene08861-v1.0-hybrid, gene08879-v1.0-hybrid, gene08917-v1.0-hybrid, gene08962-v1.0-hybrid, gene08971-v1.0-hybrid, gene08984-v1.0-hybrid, gene09020-v1.0-hybrid, gene09076-v1.0-hybrid, gene09092-v1.0-hybrid,
gene09102-v1.0-hybrid, gene09111-v1.0-hybrid, gene09112-v1.0-hybrid, gene09113-v1.0-hybrid, gene09125-v1.0-hybrid, gene09132-v1.0-hybrid, gene09133-v1.0-hybrid, gene09145-v1.0-hybrid, gene09174-v1.0-hybrid, gene09239-v1.0-hybrid, gene09248-v1.0-hybrid, gene09297-v1.0-hybrid, gene09328-v1.0-hybrid, gene09338-v1.0-hybrid, gene09341-v1.0-hybrid, gene09366-v1.0-hybrid, gene09372-v1.0-hybrid, gene09384-v1.0-hybrid, gene09385-v1.0-hybrid, gene09408-v1.0-hybrid, gene09488-v1.0-hybrid, gene09494-v1.0-hybrid, gene09537-v1.0-hybrid, gene09542-v1.0-hybrid, gene09544-v1.0-hybrid,
gene09549-v1.0-hybrid, gene09563-v1.0-hybrid, gene09568-v1.0-hybrid, gene09578-v1.0-hybrid, gene09641-v1.0-hybrid, gene09646-v1.0-hybrid, gene09651-v1.0-hybrid, gene09673-v1.0-hybrid, gene09681-v1.0-hybrid, gene09706-v1.0-hybrid, gene09707-v1.0-hybrid, gene09726-v1.0-hybrid, gene09805-v1.0-hybrid, gene09807-v1.0-hybrid, gene09811-v1.0-hybrid, gene09854-v1.0-hybrid, gene09857-v1.0-hybrid, gene09858-v1.0-hybrid, gene09983-v1.0-hybrid, gene10055-v1.0-hybrid, gene10081-v1.0-hybrid, gene10130-v1.0-hybrid, gene10138-v1.0-hybrid, gene10184-v1.0-hybrid, gene10243-v1.0-hybrid,
gene10247-v1.0-hybrid, gene10248-v1.0-hybrid, gene10269-v1.0-hybrid, gene10310-v1.0-hybrid, gene10358-v1.0-hybrid, gene10365-v1.0-hybrid, gene10457-v1.0-hybrid, gene10465-v1.0-hybrid, gene10466-v1.0-hybrid, gene10487-v1.0-hybrid, gene10508-v1.0-hybrid, gene10541-v1.0-hybrid, gene10570-v1.0-hybrid, gene10601-v1.0-hybrid, gene10624-v1.0-hybrid, gene10631-v1.0-hybrid, gene10639-v1.0-hybrid, gene10645-v1.0-hybrid, gene10646-v1.0-hybrid, gene10744-v1.0-hybrid, gene10752-v1.0-hybrid, gene10782-v1.0-hybrid, gene10784-v1.0-hybrid, gene10827-v1.0-hybrid, gene10861-v1.0-hybrid,
gene10870-v1.0-hybrid, gene10890-v1.0-hybrid, gene10893-v1.0-hybrid, gene10938-v1.0-hybrid, gene10939-v1.0-hybrid, gene10962-v1.0-hybrid, gene11021-v1.0-hybrid, gene11030-v1.0-hybrid, gene11034-v1.0-hybrid, gene11222-v1.0-hybrid, gene11286-v1.0-hybrid, gene11298-v1.0-hybrid, gene11300-v1.0-hybrid, gene11313-v1.0-hybrid, gene11322-v1.0-hybrid, gene11335-v1.0-hybrid, gene11389-v1.0-hybrid, gene11440-v1.0-hybrid, gene11441-v1.0-hybrid, gene11482-v1.0-hybrid, gene11483-v1.0-hybrid, gene11550-v1.0-hybrid, gene11555-v1.0-hybrid, gene11569-v1.0-hybrid, gene11603-v1.0-hybrid,
gene11610-v1.0-hybrid, gene11620-v1.0-hybrid, gene11631-v1.0-hybrid, gene11632-v1.0-hybrid, gene11649-v1.0-hybrid, gene11714-v1.0-hybrid, gene11761-v1.0-hybrid, gene11777-v1.0-hybrid, gene11788-v1.0-hybrid, gene11791-v1.0-hybrid, gene11840-v1.0-hybrid, gene11858-v1.0-hybrid, gene11864-v1.0-hybrid, gene11871-v1.0-hybrid, gene11892-v1.0-hybrid, gene11908-v1.0-hybrid, gene11911-v1.0-hybrid, gene11942-v1.0-hybrid, gene11976-v1.0-hybrid, gene11992-v1.0-hybrid, gene11995-v1.0-hybrid, gene11996-v1.0-hybrid, gene12044-v1.0-hybrid, gene12046-v1.0-hybrid, gene12072-v1.0-hybrid,
gene12076-v1.0-hybrid, gene12103-v1.0-hybrid, gene12106-v1.0-hybrid, gene12110-v1.0-hybrid, gene12195-v1.0-hybrid, gene12247-v1.0-hybrid, gene12346-v1.0-hybrid, gene12400-v1.0-hybrid, gene12408-v1.0-hybrid, gene12454-v1.0-hybrid, gene12492-v1.0-hybrid, gene12511-v1.0-hybrid, gene12518-v1.0-hybrid, gene12528-v1.0-hybrid, gene12529-v1.0-hybrid, gene12575-v1.0-hybrid, gene12578-v1.0-hybrid, gene12583-v1.0-hybrid, gene12593-v1.0-hybrid, gene12631-v1.0-hybrid, gene12632-v1.0-hybrid, gene12638-v1.0-hybrid, gene12685-v1.0-hybrid, gene12714-v1.0-hybrid, gene12793-v1.0-hybrid,
gene12845-v1.0-hybrid, gene12925-v1.0-hybrid, gene12942-v1.0-hybrid, gene12943-v1.0-hybrid, gene13080-v1.0-hybrid, gene13142-v1.0-hybrid, gene13166-v1.0-hybrid, gene13176-v1.0-hybrid, gene13177-v1.0-hybrid, gene13195-v1.0-hybrid, gene13254-v1.0-hybrid, gene13299-v1.0-hybrid, gene13334-v1.0-hybrid, gene13415-v1.0-hybrid, gene13446-v1.0-hybrid, gene13611-v1.0-hybrid, gene13632-v1.0-hybrid, gene13790-v1.0-hybrid, gene13791-v1.0-hybrid, gene13801-v1.0-hybrid, gene13815-v1.0-hybrid, gene13826-v1.0-hybrid, gene13839-v1.0-hybrid, gene13904-v1.0-hybrid, gene13925-v1.0-hybrid,
gene13937-v1.0-hybrid, gene13938-v1.0-hybrid, gene13945-v1.0-hybrid, gene13948-v1.0-hybrid, gene13949-v1.0-hybrid, gene13950-v1.0-hybrid, gene14011-v1.0-hybrid, gene14021-v1.0-hybrid, gene14028-v1.0-hybrid, gene14081-v1.0-hybrid, gene14101-v1.0-hybrid, gene14102-v1.0-hybrid, gene14126-v1.0-hybrid, gene14152-v1.0-hybrid, gene14157-v1.0-hybrid, gene14159-v1.0-hybrid, gene14160-v1.0-hybrid, gene14162-v1.0-hybrid, gene14163-v1.0-hybrid, gene14194-v1.0-hybrid, gene14195-v1.0-hybrid, gene14239-v1.0-hybrid, gene14240-v1.0-hybrid, gene14301-v1.0-hybrid, gene14383-v1.0-hybrid,
gene14424-v1.0-hybrid, gene14511-v1.0-hybrid, gene14512-v1.0-hybrid, gene14517-v1.0-hybrid, gene14537-v1.0-hybrid, gene14546-v1.0-hybrid, gene14570-v1.0-hybrid, gene14630-v1.0-hybrid, gene14643-v1.0-hybrid, gene14652-v1.0-hybrid, gene14691-v1.0-hybrid, gene14709-v1.0-hybrid, gene14710-v1.0-hybrid, gene14726-v1.0-hybrid, gene14748-v1.0-hybrid, gene14770-v1.0-hybrid, gene14773-v1.0-hybrid, gene14792-v1.0-hybrid, gene14806-v1.0-hybrid, gene14808-v1.0-hybrid, gene14825-v1.0-hybrid, gene14865-v1.0-hybrid, gene14866-v1.0-hybrid, gene14901-v1.0-hybrid, gene14915-v1.0-hybrid,
gene14924-v1.0-hybrid, gene14963-v1.0-hybrid, gene15011-v1.0-hybrid, gene15021-v1.0-hybrid, gene15035-v1.0-hybrid, gene15051-v1.0-hybrid, gene15074-v1.0-hybrid, gene15093-v1.0-hybrid, gene15110-v1.0-hybrid, gene15122-v1.0-hybrid, gene15124-v1.0-hybrid, gene15147-v1.0-hybrid, gene15152-v1.0-hybrid, gene15168-v1.0-hybrid, gene15173-v1.0-hybrid, gene15192-v1.0-hybrid, gene15205-v1.0-hybrid, gene15221-v1.0-hybrid, gene15222-v1.0-hybrid, gene15233-v1.0-hybrid, gene15234-v1.0-hybrid, gene15240-v1.0-hybrid, gene15243-v1.0-hybrid, gene15288-v1.0-hybrid, gene15289-v1.0-hybrid,
gene15291-v1.0-hybrid, gene15315-v1.0-hybrid, gene15326-v1.0-hybrid, gene15401-v1.0-hybrid, gene15425-v1.0-hybrid, gene15426-v1.0-hybrid, gene15427-v1.0-hybrid, gene15428-v1.0-hybrid, gene15458-v1.0-hybrid, gene15490-v1.0-hybrid, gene15495-v1.0-hybrid, gene15510-v1.0-hybrid, gene15536-v1.0-hybrid, gene15537-v1.0-hybrid, gene15581-v1.0-hybrid, gene15603-v1.0-hybrid, gene15620-v1.0-hybrid, gene15651-v1.0-hybrid, gene15747-v1.0-hybrid, gene15748-v1.0-hybrid, gene15784-v1.0-hybrid, gene15799-v1.0-hybrid, gene15883-v1.0-hybrid, gene15949-v1.0-hybrid, gene15990-v1.0-hybrid,
gene15992-v1.0-hybrid, gene16057-v1.0-hybrid, gene16058-v1.0-hybrid, gene16091-v1.0-hybrid, gene16092-v1.0-hybrid, gene16137-v1.0-hybrid, gene16157-v1.0-hybrid, gene16168-v1.0-hybrid, gene16169-v1.0-hybrid, gene16241-v1.0-hybrid, gene16244-v1.0-hybrid, gene16273-v1.0-hybrid, gene16280-v1.0-hybrid, gene16286-v1.0-hybrid, gene16314-v1.0-hybrid, gene16320-v1.0-hybrid, gene16422-v1.0-hybrid, gene16494-v1.0-hybrid, gene16497-v1.0-hybrid, gene16505-v1.0-hybrid, gene16517-v1.0-hybrid, gene16545-v1.0-hybrid, gene16549-v1.0-hybrid, gene16564-v1.0-hybrid, gene16589-v1.0-hybrid,
gene16615-v1.0-hybrid, gene16676-v1.0-hybrid, gene16695-v1.0-hybrid, gene16741-v1.0-hybrid, gene16780-v1.0-hybrid, gene16797-v1.0-hybrid, gene16806-v1.0-hybrid, gene16832-v1.0-hybrid, gene16869-v1.0-hybrid, gene16908-v1.0-hybrid, gene16932-v1.0-hybrid, gene16964-v1.0-hybrid, gene16968-v1.0-hybrid, gene16984-v1.0-hybrid, gene16990-v1.0-hybrid, gene17000-v1.0-hybrid, gene17018-v1.0-hybrid, gene17076-v1.0-hybrid, gene17111-v1.0-hybrid, gene17177-v1.0-hybrid, gene17178-v1.0-hybrid, gene17277-v1.0-hybrid, gene17278-v1.0-hybrid, gene17283-v1.0-hybrid, gene17298-v1.0-hybrid,
gene17299-v1.0-hybrid, gene17329-v1.0-hybrid, gene17403-v1.0-hybrid, gene17461-v1.0-hybrid, gene17506-v1.0-hybrid, gene17527-v1.0-hybrid, gene17613-v1.0-hybrid, gene17616-v1.0-hybrid, gene17646-v1.0-hybrid, gene17711-v1.0-hybrid, gene17787-v1.0-hybrid, gene17835-v1.0-hybrid, gene17836-v1.0-hybrid, gene17838-v1.0-hybrid, gene17845-v1.0-hybrid, gene17888-v1.0-hybrid, gene17930-v1.0-hybrid, gene17971-v1.0-hybrid, gene17975-v1.0-hybrid, gene17979-v1.0-hybrid, gene18049-v1.0-hybrid, gene18083-v1.0-hybrid, gene18107-v1.0-hybrid, gene18144-v1.0-hybrid, gene18145-v1.0-hybrid,
gene18172-v1.0-hybrid, gene18188-v1.0-hybrid, gene18209-v1.0-hybrid, gene18214-v1.0-hybrid, gene18253-v1.0-hybrid, gene18274-v1.0-hybrid, gene18325-v1.0-hybrid, gene18326-v1.0-hybrid, gene18343-v1.0-hybrid, gene18375-v1.0-hybrid, gene18380-v1.0-hybrid, gene18387-v1.0-hybrid, gene18413-v1.0-hybrid, gene18431-v1.0-hybrid, gene18443-v1.0-hybrid, gene18462-v1.0-hybrid, gene18463-v1.0-hybrid, gene18508-v1.0-hybrid, gene18510-v1.0-hybrid, gene18626-v1.0-hybrid, gene18714-v1.0-hybrid, gene18778-v1.0-hybrid, gene18782-v1.0-hybrid, gene18837-v1.0-hybrid, gene18861-v1.0-hybrid,
gene18979-v1.0-hybrid, gene18999-v1.0-hybrid, gene19005-v1.0-hybrid, gene19122-v1.0-hybrid, gene19129-v1.0-hybrid, gene19164-v1.0-hybrid, gene19199-v1.0-hybrid, gene19225-v1.0-hybrid, gene19226-v1.0-hybrid, gene19444-v1.0-hybrid, gene19447-v1.0-hybrid, gene19486-v1.0-hybrid, gene19573-v1.0-hybrid, gene19580-v1.0-hybrid, gene19584-v1.0-hybrid, gene19585-v1.0-hybrid, gene19588-v1.0-hybrid, gene19589-v1.0-hybrid, gene19590-v1.0-hybrid, gene19634-v1.0-hybrid, gene19635-v1.0-hybrid, gene19710-v1.0-hybrid, gene19729-v1.0-hybrid, gene19747-v1.0-hybrid, gene19750-v1.0-hybrid,
gene19763-v1.0-hybrid, gene19771-v1.0-hybrid, gene19811-v1.0-hybrid, gene19829-v1.0-hybrid, gene19891-v1.0-hybrid, gene19893-v1.0-hybrid, gene19994-v1.0-hybrid, gene20037-v1.0-hybrid, gene20058-v1.0-hybrid, gene20075-v1.0-hybrid, gene20141-v1.0-hybrid, gene20143-v1.0-hybrid, gene20144-v1.0-hybrid, gene20154-v1.0-hybrid, gene20181-v1.0-hybrid, gene20217-v1.0-hybrid, gene20230-v1.0-hybrid, gene20251-v1.0-hybrid, gene20259-v1.0-hybrid, gene20273-v1.0-hybrid, gene20296-v1.0-hybrid, gene20297-v1.0-hybrid, gene20375-v1.0-hybrid, gene20461-v1.0-hybrid, gene20462-v1.0-hybrid,
gene20470-v1.0-hybrid, gene20534-v1.0-hybrid, gene20600-v1.0-hybrid, gene20629-v1.0-hybrid, gene20651-v1.0-hybrid, gene20730-v1.0-hybrid, gene20736-v1.0-hybrid, gene20743-v1.0-hybrid, gene20793-v1.0-hybrid, gene20799-v1.0-hybrid, gene20832-v1.0-hybrid, gene20849-v1.0-hybrid, gene20859-v1.0-hybrid, gene20864-v1.0-hybrid, gene20918-v1.0-hybrid, gene20921-v1.0-hybrid, gene20926-v1.0-hybrid, gene20927-v1.0-hybrid, gene20965-v1.0-hybrid, gene20972-v1.0-hybrid, gene20993-v1.0-hybrid, gene21040-v1.0-hybrid, gene21194-v1.0-hybrid, gene21195-v1.0-hybrid, gene21292-v1.0-hybrid,
gene21308-v1.0-hybrid, gene21343-v1.0-hybrid, gene21415-v1.0-hybrid, gene21430-v1.0-hybrid, gene21444-v1.0-hybrid, gene21532-v1.0-hybrid, gene21541-v1.0-hybrid, gene21570-v1.0-hybrid, gene21587-v1.0-hybrid, gene21588-v1.0-hybrid, gene21597-v1.0-hybrid, gene21620-v1.0-hybrid, gene21627-v1.0-hybrid, gene21644-v1.0-hybrid, gene21686-v1.0-hybrid, gene21687-v1.0-hybrid, gene21705-v1.0-hybrid, gene21733-v1.0-hybrid, gene21741-v1.0-hybrid, gene21761-v1.0-hybrid, gene21763-v1.0-hybrid, gene21770-v1.0-hybrid, gene21782-v1.0-hybrid, gene21796-v1.0-hybrid, gene21804-v1.0-hybrid,
gene21805-v1.0-hybrid, gene21865-v1.0-hybrid, gene21893-v1.0-hybrid, gene21963-v1.0-hybrid, gene22075-v1.0-hybrid, gene22202-v1.0-hybrid, gene22362-v1.0-hybrid, gene22409-v1.0-hybrid, gene22427-v1.0-hybrid, gene22489-v1.0-hybrid, gene22500-v1.0-hybrid, gene22529-v1.0-hybrid, gene22700-v1.0-hybrid, gene22808-v1.0-hybrid, gene22809-v1.0-hybrid, gene22810-v1.0-hybrid, gene22888-v1.0-hybrid, gene22903-v1.0-hybrid, gene22917-v1.0-hybrid, gene22974-v1.0-hybrid, gene22996-v1.0-hybrid, gene23000-v1.0-hybrid, gene23011-v1.0-hybrid, gene23027-v1.0-hybrid, gene23042-v1.0-hybrid,
gene23043-v1.0-hybrid, gene23103-v1.0-hybrid, gene23111-v1.0-hybrid, gene23174-v1.0-hybrid, gene23197-v1.0-hybrid, gene23228-v1.0-hybrid, gene23256-v1.0-hybrid, gene23305-v1.0-hybrid, gene23352-v1.0-hybrid, gene23379-v1.0-hybrid, gene23400-v1.0-hybrid, gene23431-v1.0-hybrid, gene23468-v1.0-hybrid, gene23498-v1.0-hybrid, gene23527-v1.0-hybrid, gene23544-v1.0-hybrid, gene23549-v1.0-hybrid, gene23550-v1.0-hybrid, gene23645-v1.0-hybrid, gene23660-v1.0-hybrid, gene23717-v1.0-hybrid, gene23728-v1.0-hybrid, gene23775-v1.0-hybrid, gene23798-v1.0-hybrid, gene23826-v1.0-hybrid,
gene23903-v1.0-hybrid, gene23909-v1.0-hybrid, gene23910-v1.0-hybrid, gene23920-v1.0-hybrid, gene23961-v1.0-hybrid, gene23973-v1.0-hybrid, gene23975-v1.0-hybrid, gene23995-v1.0-hybrid, gene24008-v1.0-hybrid, gene24024-v1.0-hybrid, gene24032-v1.0-hybrid, gene24054-v1.0-hybrid, gene24088-v1.0-hybrid, gene24095-v1.0-hybrid, gene24096-v1.0-hybrid, gene24160-v1.0-hybrid, gene24335-v1.0-hybrid, gene24345-v1.0-hybrid, gene24362-v1.0-hybrid, gene24490-v1.0-hybrid, gene24561-v1.0-hybrid, gene24562-v1.0-hybrid, gene24619-v1.0-hybrid, gene24620-v1.0-hybrid, gene24621-v1.0-hybrid,
gene24626-v1.0-hybrid, gene24631-v1.0-hybrid, gene24632-v1.0-hybrid, gene24679-v1.0-hybrid, gene24689-v1.0-hybrid, gene24706-v1.0-hybrid, gene24732-v1.0-hybrid, gene24744-v1.0-hybrid, gene24808-v1.0-hybrid, gene24812-v1.0-hybrid, gene24858-v1.0-hybrid, gene24882-v1.0-hybrid, gene24894-v1.0-hybrid, gene24994-v1.0-hybrid, gene25004-v1.0-hybrid, gene25009-v1.0-hybrid, gene25040-v1.0-hybrid, gene25063-v1.0-hybrid, gene25108-v1.0-hybrid, gene25116-v1.0-hybrid, gene25139-v1.0-hybrid, gene25140-v1.0-hybrid, gene25254-v1.0-hybrid, gene25400-v1.0-hybrid, gene25490-v1.0-hybrid,
gene25518-v1.0-hybrid, gene25595-v1.0-hybrid, gene25596-v1.0-hybrid, gene25598-v1.0-hybrid, gene25633-v1.0-hybrid, gene25643-v1.0-hybrid, gene25705-v1.0-hybrid, gene25718-v1.0-hybrid, gene25729-v1.0-hybrid, gene25742-v1.0-hybrid, gene25796-v1.0-hybrid, gene25797-v1.0-hybrid, gene25799-v1.0-hybrid, gene25939-v1.0-hybrid, gene25978-v1.0-hybrid, gene25980-v1.0-hybrid, gene26029-v1.0-hybrid, gene26051-v1.0-hybrid, gene26054-v1.0-hybrid, gene26055-v1.0-hybrid, gene26062-v1.0-hybrid, gene26074-v1.0-hybrid, gene26136-v1.0-hybrid, gene26149-v1.0-hybrid, gene26175-v1.0-hybrid,
gene26176-v1.0-hybrid, gene26190-v1.0-hybrid, gene26235-v1.0-hybrid, gene26279-v1.0-hybrid, gene26285-v1.0-hybrid, gene26333-v1.0-hybrid, gene26337-v1.0-hybrid, gene26359-v1.0-hybrid, gene26440-v1.0-hybrid, gene26451-v1.0-hybrid, gene26532-v1.0-hybrid, gene26545-v1.0-hybrid, gene26561-v1.0-hybrid, gene26610-v1.0-hybrid, gene26633-v1.0-hybrid, gene26638-v1.0-hybrid, gene26643-v1.0-hybrid, gene26647-v1.0-hybrid, gene26665-v1.0-hybrid, gene26755-v1.0-hybrid, gene26786-v1.0-hybrid, gene26787-v1.0-hybrid, gene26861-v1.0-hybrid, gene26866-v1.0-hybrid, gene26871-v1.0-hybrid,
gene26876-v1.0-hybrid, gene26878-v1.0-hybrid, gene26913-v1.0-hybrid, gene26935-v1.0-hybrid, gene26936-v1.0-hybrid, gene26950-v1.0-hybrid, gene26955-v1.0-hybrid, gene26956-v1.0-hybrid, gene26957-v1.0-hybrid, gene26958-v1.0-hybrid, gene26962-v1.0-hybrid, gene26983-v1.0-hybrid, gene27060-v1.0-hybrid, gene27102-v1.0-hybrid, gene27194-v1.0-hybrid, gene27199-v1.0-hybrid, gene27209-v1.0-hybrid, gene27262-v1.0-hybrid, gene27263-v1.0-hybrid, gene27272-v1.0-hybrid, gene27322-v1.0-hybrid, gene27343-v1.0-hybrid, gene27462-v1.0-hybrid, gene27473-v1.0-hybrid, gene27474-v1.0-hybrid,
gene27559-v1.0-hybrid, gene27561-v1.0-hybrid, gene27599-v1.0-hybrid, gene27623-v1.0-hybrid, gene27624-v1.0-hybrid, gene27630-v1.0-hybrid, gene27738-v1.0-hybrid, gene27750-v1.0-hybrid, gene27778-v1.0-hybrid, gene27819-v1.0-hybrid, gene27820-v1.0-hybrid, gene27907-v1.0-hybrid, gene27950-v1.0-hybrid, gene27967-v1.0-hybrid, gene27987-v1.0-hybrid, gene28081-v1.0-hybrid, gene28151-v1.0-hybrid, gene28175-v1.0-hybrid, gene28180-v1.0-hybrid, gene28185-v1.0-hybrid, gene28188-v1.0-hybrid, gene28189-v1.0-hybrid, gene28216-v1.0-hybrid, gene28218-v1.0-hybrid, gene28259-v1.0-hybrid,
gene28268-v1.0-hybrid, gene28330-v1.0-hybrid, gene28333-v1.0-hybrid, gene28334-v1.0-hybrid, gene28360-v1.0-hybrid, gene28361-v1.0-hybrid, gene28415-v1.0-hybrid, gene28450-v1.0-hybrid, gene28494-v1.0-hybrid, gene28516-v1.0-hybrid, gene28552-v1.0-hybrid, gene28581-v1.0-hybrid, gene28589-v1.0-hybrid, gene28593-v1.0-hybrid, gene28594-v1.0-hybrid, gene28603-v1.0-hybrid, gene28701-v1.0-hybrid, gene28703-v1.0-hybrid, gene28726-v1.0-hybrid, gene28947-v1.0-hybrid, gene28948-v1.0-hybrid, gene28949-v1.0-hybrid, gene28957-v1.0-hybrid, gene29043-v1.0-hybrid, gene29045-v1.0-hybrid,
gene29062-v1.0-hybrid, gene29092-v1.0-hybrid, gene29149-v1.0-hybrid, gene29176-v1.0-hybrid, gene29177-v1.0-hybrid, gene29256-v1.0-hybrid, gene29268-v1.0-hybrid, gene29283-v1.0-hybrid, gene29310-v1.0-hybrid, gene29333-v1.0-hybrid, gene29345-v1.0-hybrid, gene29389-v1.0-hybrid, gene29390-v1.0-hybrid, gene29391-v1.0-hybrid, gene29424-v1.0-hybrid, gene29438-v1.0-hybrid, gene29450-v1.0-hybrid, gene29451-v1.0-hybrid, gene29460-v1.0-hybrid, gene29463-v1.0-hybrid, gene29484-v1.0-hybrid, gene29569-v1.0-hybrid, gene29584-v1.0-hybrid, gene29658-v1.0-hybrid, gene29671-v1.0-hybrid,
gene29701-v1.0-hybrid, gene29702-v1.0-hybrid, gene29705-v1.0-hybrid, gene29706-v1.0-hybrid, gene29721-v1.0-hybrid, gene29729-v1.0-hybrid, gene29739-v1.0-hybrid, gene29752-v1.0-hybrid, gene29771-v1.0-hybrid, gene29814-v1.0-hybrid, gene29815-v1.0-hybrid, gene29819-v1.0-hybrid, gene29835-v1.0-hybrid, gene29864-v1.0-hybrid, gene29966-v1.0-hybrid, gene30034-v1.0-hybrid, gene30035-v1.0-hybrid, gene30040-v1.0-hybrid, gene30053-v1.0-hybrid, gene30070-v1.0-hybrid, gene30104-v1.0-hybrid, gene30110-v1.0-hybrid, gene30111-v1.0-hybrid, gene30158-v1.0-hybrid, gene30204-v1.0-hybrid,
gene30229-v1.0-hybrid, gene30261-v1.0-hybrid, gene30272-v1.0-hybrid, gene30285-v1.0-hybrid, gene30306-v1.0-hybrid, gene30315-v1.0-hybrid, gene30364-v1.0-hybrid, gene30382-v1.0-hybrid, gene30398-v1.0-hybrid, gene30406-v1.0-hybrid, gene30414-v1.0-hybrid, gene30426-v1.0-hybrid, gene30442-v1.0-hybrid, gene30459-v1.0-hybrid, gene30478-v1.0-hybrid, gene30489-v1.0-hybrid, gene30510-v1.0-hybrid, gene30511-v1.0-hybrid, gene30548-v1.0-hybrid, gene30601-v1.0-hybrid, gene30622-v1.0-hybrid, gene30623-v1.0-hybrid, gene30665-v1.0-hybrid, gene30681-v1.0-hybrid, gene30694-v1.0-hybrid,
gene30703-v1.0-hybrid, gene30727-v1.0-hybrid, gene30803-v1.0-hybrid, gene30818-v1.0-hybrid, gene30860-v1.0-hybrid, gene30882-v1.0-hybrid, gene30893-v1.0-hybrid, gene30914-v1.0-hybrid, gene30915-v1.0-hybrid, gene30945-v1.0-hybrid, gene30958-v1.0-hybrid, gene30967-v1.0-hybrid, gene30974-v1.0-hybrid, gene31024-v1.0-hybrid, gene31043-v1.0-hybrid, gene31051-v1.0-hybrid, gene31055-v1.0-hybrid, gene31086-v1.0-hybrid, gene31087-v1.0-hybrid, gene31111-v1.0-hybrid, gene31115-v1.0-hybrid, gene31117-v1.0-hybrid, gene31150-v1.0-hybrid, gene31188-v1.0-hybrid, gene31192-v1.0-hybrid,
gene31205-v1.0-hybrid, gene31212-v1.0-hybrid, gene31270-v1.0-hybrid, gene31274-v1.0-hybrid, gene31297-v1.0-hybrid, gene31312-v1.0-hybrid, gene31323-v1.0-hybrid, gene31351-v1.0-hybrid, gene31389-v1.0-hybrid, gene31427-v1.0-hybrid, gene31428-v1.0-hybrid, gene31512-v1.0-hybrid, gene31556-v1.0-hybrid, gene31579-v1.0-hybrid, gene31637-v1.0-hybrid, gene31643-v1.0-hybrid, gene31679-v1.0-hybrid, gene31690-v1.0-hybrid, gene31856-v1.0-hybrid, gene31900-v1.0-hybrid, gene31961-v1.0-hybrid, gene31987-v1.0-hybrid, gene32019-v1.0-hybrid, gene32051-v1.0-hybrid, gene32073-v1.0-hybrid,
gene32083-v1.0-hybrid, gene32089-v1.0-hybrid, gene32195-v1.0-hybrid, gene32202-v1.0-hybrid, gene32229-v1.0-hybrid, gene32300-v1.0-hybrid, gene32302-v1.0-hybrid, gene32303-v1.0-hybrid, gene32318-v1.0-hybrid, gene32323-v1.0-hybrid, gene32324-v1.0-hybrid, gene32338-v1.0-hybrid, gene32386-v1.0-hybrid, gene32397-v1.0-hybrid, gene32412-v1.0-hybrid, gene32426-v1.0-hybrid, gene32457-v1.0-hybrid, gene32473-v1.0-hybrid, gene32515-v1.0-hybrid, gene32516-v1.0-hybrid, gene32527-v1.0-hybrid, gene32597-v1.0-hybrid, gene32599-v1.0-hybrid, gene32633-v1.0-hybrid, gene32648-v1.0-hybrid,
gene32657-v1.0-hybrid, gene32677-v1.0-hybrid, gene33403-v1.0-hybrid, gene33835-v1.0-hybrid, gene33942-v1.0-hybrid, gene34140-v1.0-hybrid, gene34335-v1.0-hybrid, gene34564-v1.0-hybrid, gene34572-v1.0-hybrid, gene34580-v1.0-hybrid, gene34695-v1.0-hybrid, gene34745-v1.0-hybrid, gene34788-v1.0-hybrid, gene34898-v1.0-hybrid, gene34912-v1.0-hybrid, gene34920-v1.0-hybrid, gene34972-v1.0-hybrid, gene35073-v1.0-hybrid, gene35198-v1.0-hybrid
